One subsystem of EMBL GEMs Bacillus soli NBRC 102451, a genome-scale metabolic model of Bacillus soli NBRC 102451: 26 reactions and 14 genes.
The model file names no subsystems; reactions are grouped by the subsystem or pathway that their identifiers have in BiGG, VMH, KEGG or MetaCyc, so a group may be only a fragment of its pathway.

1. Cadmium (+2) transport in via permease (no H+)
   Cadmium [periplasm] → Cadmium [cytosol]
   Genes: WP_066067442.1

2. Chloride transport out via proton antiport (2:1) (periplasm)
   H+ [cytosol] + 2 Chloride [periplasm] → 2 Chloride [cytosol] + H+ [periplasm]

3. Cuprous Oxidase (Cu+1), EC 1.16.3
   4 Cu+ + 4 H+ + O2 → 4 Cu2+ + 2 H2O  (periplasm)
   Genes: WP_066071863.1

4. Copper transport in via permease (no H+)
   Cu2+ [periplasm] → Cu2+ [cytosol]
   Genes: WP_066067442.1

5. FMNH2-dependent monooxygenase (butanesulfonate), EC 1.14.14.5
   Butanesulfonate + Reduced FMN + O2 → Butanal + FMN + H+ + H2O + Sulfite  (cytosol)

6. Iron (II) transport via ABC system (periplasm)
   ATP [cytosol] + H2O [cytosol] + Fe2+ [periplasm] → ADP [cytosol] + Fe2+ [cytosol] + H+ [cytosol] + Phosphate [cytosol]
   Genes: WP_066071812.1 or WP_066071971.1

7. Iron (+2) transport in via permease (no H+)
   Fe2+ [periplasm] → Fe2+ [cytosol]
   Genes: WP_066067442.1

8. Fe-enterobactin transport via ABC system (periplasm), EC 3.6.3.34
   ATP [cytosol] + H2O [cytosol] + Fe-enterobactin [periplasm] → ADP [cytosol] + Fe-enterobactin [cytosol] + H+ [cytosol] + Phosphate [cytosol]

9. Fe-enterobactin reduction (Fe(III)-unloading)
   FADH2 + 2 Fe-enterobactin → 2 Enterochelin + FAD + 2 Fe2+ + 2 H+  (cytosol)

10. Enterochelin transport (secretion periplasm)
   Enterochelin [periplasm] + H+ [periplasm] → H+ [cytosol] + Enterochelin [extracellular space]

11. Ferroxidase, EC 1.16.3.1
   4 Fe2+ + 4 H+ + O2 → 4 Fe3+ + 2 H2O  (periplasm)
   Genes: WP_066071863.1

12. Potassium transport out via proton antiport (periplasm)
   Potassium [cytosol] + H+ [periplasm] → H+ [cytosol] + Potassium [periplasm]
   Genes: WP_066065953.1

13. Magnesium (Mg+2) ABC transporter (ubtake, periplasm), EC 3.6.3.2
   ATP [cytosol] + H2O [cytosol] + Magnesium [periplasm] → ADP [cytosol] + H+ [cytosol] + Magnesium [cytosol] + Phosphate [cytosol]
   Genes: WP_066067445.1

14. Manganese transport in via permease (no H+)
   Mn2+ [periplasm] → Mn2+ [cytosol]
   Genes: WP_066067442.1

15. Molybdate transport via ABC system (periplasm), EC 3.6.3.29
   ATP [cytosol] + H2O [cytosol] + Molybdate [periplasm] → ADP [cytosol] + H+ [cytosol] + Molybdate [cytosol] + Phosphate [cytosol]
   Genes: WP_066072047.1 and WP_066072049.1 and WP_066072052.1 and WP_066072056.1

16. Sodium transport out via proton antiport (cytoplasm to periplasm)
   Sodium [cytosol] + H+ [periplasm] → H+ [cytosol] + Sodium [periplasm]
   Genes: WP_066065953.1 or WP_084375146.1

17. Ammonia reversible transport (periplasm)
   Ammonium [periplasm] ⇌ Ammonium [cytosol]
   Genes: none (spontaneous)

18. Nickle (Ni+2) transport out via proton antiport (periplasm)
   Nickel [cytosol] + H+ [periplasm] → H+ [cytosol] + Nickel [periplasm]

19. Nitrate transport in via nitrite antiport (periplasm)
   Nitrite [cytosol] + Nitrate [periplasm] → Nitrate [cytosol] + Nitrite [periplasm]
   Genes: WP_066061631.1

20. NO transport (diffusion)
   Nitric oxide [periplasm] ⇌ Nitric oxide [cytosol]
   Genes: none (spontaneous)

21. O2 transport via diffusion (periplasm)
   O2 [periplasm] ⇌ O2 [cytosol]
   Genes: none (spontaneous)

22. Sulfate transport via ABC system (periplasm), EC 3.6.3.25
   ATP [cytosol] + H2O [cytosol] + Sulfate [periplasm] → ADP [cytosol] + H+ [cytosol] + Phosphate [cytosol] + Sulfate [cytosol]
   Genes: (WP_066061231.1 and WP_066072049.1 and WP_066072052.1 and WP_066072056.1) or (WP_066072047.1 and WP_066072049.1 and WP_066072052.1 and WP_066072056.1)

23. Thiosulfate transport via ABC system (periplasm), EC 3.6.3.25
   ATP [cytosol] + H2O [cytosol] + Thiosulfate [periplasm] → ADP [cytosol] + H+ [cytosol] + Phosphate [cytosol] + Thiosulfate [cytosol]
   Genes: (WP_066061231.1 and WP_066072049.1 and WP_066072052.1 and WP_066072056.1) or (WP_066072047.1 and WP_066072049.1 and WP_066072052.1 and WP_066072056.1)

24. Zinc transport in via permease (no H+)
   Zinc [periplasm] → Zinc [cytosol]
   Genes: WP_066067442.1

25. Cobalt (Co+2) ABC transporter (periplasm)
   ATP [cytosol] + Co2+ [cytosol] + H2O [cytosol] → ADP [cytosol] + H+ [cytosol] + Phosphate [cytosol] + Co2+ [periplasm]
   Genes: WP_084374962.1

26. Cobalt transport in via permease (no H+)
   Co2+ [periplasm] → Co2+ [cytosol]
   Genes: WP_066067442.1

Genes: WP_066067442.1, WP_084374962.1, WP_066071863.1, WP_066071812.1, WP_066071971.1, WP_066065953.1, WP_066067445.1, WP_066072047.1, WP_066072049.1, WP_066072052.1, WP_066072056.1, WP_084375146.1, WP_066061631.1, WP_066061231.1

Subsystem: Inorganic Ion Transport and Metabolism